Organism: Solanum pennellii
Source: PlantRegMap
Method: promoter scan with the factor's binding motif, no further support

Genes with the motif in their promoter (511):
Sopen06g033590, Sopen07g012260, Sopen00g001840, Sopen01g011630, Sopen10g002770, Sopen00g004420, Sopen04g018530, Sopen01g026800, Sopen04g023330, Sopen00g001090, Sopen06g013050, Sopen05g026350, Sopen10g011090, Sopen05g015240, Sopen04g021820, Sopen11g012750, Sopen06g014210, Sopen10g024740, Sopen02g034430, Sopen12g028290, Sopen12g020640, Sopen05g022190, Sopen08g007120, Sopen00g002230, Sopen05g027440,
Sopen04g005510, Sopen07g030440, Sopen06g014230, Sopen12g018430, Sopen06g020740, Sopen02g036470, Sopen07g023940, Sopen06g012510, Sopen01g017130, Sopen05g011520, Sopen00g004830, Sopen05g003410, Sopen12g011960, Sopen01g022650, Sopen04g032380, Sopen05g025320, Sopen00g002220, Sopen03g009220, Sopen01g027220, Sopen00g005110, Sopen02g031050, Sopen11g030530, Sopen12g019220, Sopen01g043080, Sopen10g033710,
Sopen04g011780, Sopen07g019590, Sopen02g038330, Sopen01g019250, Sopen03g012000, Sopen08g027430, Sopen02g010460, Sopen07g030680, Sopen03g024290, Sopen05g007280, Sopen05g012850, Sopen10g006870, Sopen08g016620, Sopen04g024090, Sopen07g010360, Sopen02g032390, Sopen01g005320, Sopen12g030450, Sopen12g024350, Sopen07g028800, Sopen11g025880, Sopen08g009090, Sopen00g003390, Sopen06g010280, Sopen01g020830,
Sopen07g007290, Sopen10g024410, Sopen09g001610, Sopen02g008340, Sopen05g016150, Sopen02g026310, Sopen02g001100, Sopen07g025730, Sopen08g004480, Sopen08g022270, Sopen03g038050, Sopen11g029910, Sopen01g035440, Sopen08g027770, Sopen12g030470, Sopen01g004770, Sopen05g034250, Sopen04g014040, Sopen12g012830, Sopen09g019190, Sopen12g011420, Sopen05g017710, Sopen00g006320, Sopen09g011240, Sopen12g024710,
Sopen02g008570, Sopen07g032380, Sopen02g003280, Sopen01g019230, Sopen01g026270, Sopen01g024810, Sopen02g020740, Sopen01g024350, Sopen12g024760, Sopen03g035330, Sopen03g024880, Sopen01g014060, Sopen03g006920, Sopen06g024230, Sopen01g025340, Sopen01g051350, Sopen11g011910, Sopen07g008530, Sopen01g024260, Sopen09g001620, Sopen02g010420, Sopen11g018780, Sopen05g012110, Sopen08g017610, Sopen02g004670,
Sopen12g009420, Sopen10g016950, Sopen06g001870, Sopen05g004300, Sopen01g023580, Sopen01g034590, Sopen03g008780, Sopen03g037610, Sopen04g003440, Sopen11g019870, Sopen01g012910, Sopen10g024980, Sopen07g009460, Sopen04g031850, Sopen11g012170, Sopen00g001850, Sopen10g027290, Sopen06g005590, Sopen03g037560, Sopen04g003760, Sopen03g033710, Sopen04g023840, Sopen04g015120, Sopen10g022320, Sopen05g005940,
Sopen01g036860, Sopen07g020580, Sopen00g007060, Sopen04g014710, Sopen12g003610, Sopen10g014040, Sopen01g008560, Sopen10g027670, Sopen08g005540, Sopen06g003960, Sopen01g010650, Sopen02g027450, Sopen02g009980, Sopen05g023630, Sopen05g010760, Sopen11g022960, Sopen01g047630, Sopen10g013380, Sopen03g017250, Sopen06g021690, Sopen11g002980, Sopen11g013430, Sopen10g024940, Sopen06g011140, Sopen02g033550,
Sopen02g001670, Sopen10g003520, Sopen12g025070, Sopen05g009640, Sopen09g025470, Sopen12g014840, Sopen06g018990, Sopen07g023370, Sopen08g010430, Sopen07g016200, Sopen06g007640, Sopen01g044580, Sopen00g011420, Sopen12g010870, Sopen11g014260, Sopen07g009910, Sopen01g037970, Sopen01g011270, Sopen08g025100, Sopen04g010780, Sopen11g012360, Sopen02g001110, Sopen08g009020, Sopen03g036930, Sopen12g009340,
Sopen03g003960, Sopen05g023580, Sopen00g003400, Sopen06g028250, Sopen04g017270, Sopen09g034240, Sopen01g015110, Sopen09g018570, Sopen00g001050, Sopen04g024080, Sopen02g001840, Sopen04g010580, Sopen06g008760, Sopen06g021040, Sopen01g011380, Sopen04g017980, Sopen05g027070, Sopen09g015980, Sopen03g017200, Sopen02g030910, Sopen04g018730, Sopen01g032770, Sopen06g018100, Sopen05g012860, Sopen03g034180,
Sopen09g030670, Sopen11g015500, Sopen01g051230, Sopen12g027070, Sopen10g026650, Sopen05g009300, Sopen06g022280, Sopen02g017970, Sopen10g018760, Sopen04g003870, Sopen10g030220, Sopen00g002260, Sopen06g013420, Sopen03g023610, Sopen10g029480, Sopen09g014140, Sopen10g024320, Sopen06g032910, Sopen12g014140, Sopen09g021860, Sopen10g013240, Sopen09g007340, Sopen01g048750, Sopen12g011230, Sopen03g011730,
Sopen02g009140, Sopen09g003670, Sopen01g024880, Sopen05g014380, Sopen03g017030, Sopen05g018140, Sopen08g004220, Sopen07g009520, Sopen11g030630, Sopen02g007530, Sopen09g004560, Sopen09g020890, Sopen03g040020, Sopen06g014260, Sopen02g026800, Sopen10g018010, Sopen01g030720, Sopen04g011870, Sopen12g011780, Sopen01g002260, Sopen02g016830, Sopen00g002210, Sopen02g034980, Sopen05g014960, Sopen10g012260,
Sopen02g012520, Sopen08g012280, Sopen11g021940, Sopen00g001800, Sopen11g016940, Sopen04g030350, Sopen10g008110, Sopen03g024710, Sopen01g022860, Sopen03g011490, Sopen03g024090, Sopen11g021430, Sopen12g028120, Sopen09g004160, Sopen07g009480, Sopen05g012870, Sopen07g002340, Sopen08g016760, Sopen03g031150, Sopen05g007790, Sopen02g017990, Sopen01g033560, Sopen05g027180, Sopen03g010640, Sopen01g025970,
Sopen06g016670, Sopen02g024140, Sopen09g019400, Sopen03g031740, Sopen08g018940, Sopen02g013180, Sopen03g035320, Sopen03g027550, Sopen10g026290, Sopen05g021430, Sopen09g021370, Sopen12g030710, Sopen03g002290, Sopen01g031040, Sopen09g021820, Sopen01g007110, Sopen09g032290, Sopen05g029200, Sopen03g017620, Sopen01g025040, Sopen02g009540, Sopen11g020610, Sopen01g013020, Sopen12g025490, Sopen10g012830,
Sopen02g011140, Sopen02g033460, Sopen10g029840, Sopen01g039100, Sopen06g016190, Sopen01g049330, Sopen03g016650, Sopen02g024590, Sopen06g007650, Sopen07g016100, Sopen12g017840, Sopen07g019570, Sopen10g017860, Sopen06g010630, Sopen01g014610, Sopen09g008800, Sopen10g013200, Sopen11g017880, Sopen06g009950, Sopen09g019160, Sopen03g034490, Sopen00g006750, Sopen01g022770, Sopen07g024960, Sopen02g017440,
Sopen09g008280, Sopen04g016750, Sopen00g001660, Sopen01g044230, Sopen08g028100, Sopen02g007250, Sopen01g035240, Sopen11g023320, Sopen03g010760, Sopen11g007390, Sopen12g024010, Sopen05g026600, Sopen03g026780, Sopen02g038430, Sopen02g019170, Sopen07g009450, Sopen04g029520, Sopen02g028950, Sopen07g018630, Sopen00g004820, Sopen02g036460, Sopen10g033670, Sopen08g017430, Sopen05g017930, Sopen11g007120,
Sopen01g052080, Sopen10g010230, Sopen11g023810, Sopen01g008220, Sopen01g008860, Sopen03g014660, Sopen01g008910, Sopen04g009510, Sopen06g030290, Sopen09g026250, Sopen07g011240, Sopen01g006920, Sopen07g018080, Sopen09g032600, Sopen00g001770, Sopen07g024950, Sopen11g021510, Sopen09g012180, Sopen05g011800, Sopen04g030050, Sopen11g010010, Sopen12g024810, Sopen08g011360, Sopen01g008230, Sopen09g013090,
Sopen10g013120, Sopen08g017630, Sopen12g011700, Sopen06g013430, Sopen00g012240, Sopen04g033980, Sopen08g017020, Sopen08g004390, Sopen00g014260, Sopen12g014580, Sopen07g013210, Sopen06g032190, Sopen00g013080, Sopen11g004050, Sopen10g019260, Sopen06g033510, Sopen01g022830, Sopen03g006990, Sopen06g024530, Sopen07g018160, Sopen07g013720, Sopen04g013110, Sopen10g022030, Sopen06g016270, Sopen10g006860,
Sopen10g019500, Sopen06g011580, Sopen11g019350, Sopen10g015410, Sopen07g034240, Sopen01g027760, Sopen06g015030, Sopen01g040360, Sopen01g029910, Sopen04g028200, Sopen07g027800, Sopen05g020340, Sopen03g015560, Sopen12g029180, Sopen03g002740, Sopen03g014610, Sopen09g030270, Sopen11g018270, Sopen01g018900, Sopen10g002020, Sopen07g018840, Sopen01g006890, Sopen03g033720, Sopen12g005110, Sopen02g030360,
Sopen09g010940, Sopen00g006780, Sopen04g012620, Sopen07g025740, Sopen02g025980, Sopen05g032550, Sopen10g020340, Sopen06g010620, Sopen03g012640, Sopen01g052720, Sopen02g038390, Sopen04g012180, Sopen04g001800, Sopen06g018890, Sopen02g017230, Sopen05g004520, Sopen01g032970, Sopen01g017850, Sopen02g019260, Sopen05g027050, Sopen12g007200, Sopen08g019590, Sopen07g002050, Sopen07g007470, Sopen00g014000,
Sopen00g001860, Sopen08g025530, Sopen03g035920, Sopen05g005930, Sopen05g028400, Sopen08g005650, Sopen00g002270, Sopen05g007840, Sopen07g009530, Sopen02g018290, Sopen04g024280, Sopen02g015750, Sopen07g010810, Sopen01g017990, Sopen09g014030, Sopen02g019120, Sopen03g007060, Sopen08g030120, Sopen00g001760, Sopen00g013280, Sopen01g022080, Sopen02g009090, Sopen04g034970, Sopen08g017600, Sopen06g018690,
Sopen00g001870, Sopen01g021240, Sopen10g006970, Sopen01g027140, Sopen04g035140, Sopen06g012140, Sopen11g016220, Sopen07g007190, Sopen05g020750, Sopen07g008550, Sopen01g029550

Regulon: Sopen04g005080 targets
